Organism: Camelina sativa
Source: PlantRegMap
Method: promoter motif matches that lie in conserved elements or pass the FunTFBS conservation filter

Targets with a functional binding site (FunTFBS) (533):
Csa00441s050 Csa00441s060 Csa00486s040 Csa01g006640 Csa01g007560 Csa01g007640 Csa01g007960 Csa01g008190 Csa01g008320 Csa01g008840 Csa01g009960 Csa01g010190 Csa01g012950 Csa01g016130 Csa01g018520 Csa01g019680 Csa01g020020 Csa01g020820 Csa01g020830 Csa01g022710 Csa01g022720 Csa01g022750 Csa01g022940 Csa01g023120 Csa01g027770
Csa01g029390 Csa01g030750 Csa01g032270 Csa01g044340 Csa02g001820 Csa02g007710 Csa02g011260 Csa02g012600 Csa02g026000 Csa02g026430 Csa02g032020 Csa02g043530 Csa02g049070 Csa02g058500 Csa02g058510 Csa02g064390 Csa02g064640 Csa02g065080 Csa02g065170 Csa02g065180 Csa02g065240 Csa02g065520 Csa02g068100 Csa02g070040 Csa02g071030
Csa02g071040 Csa02g071880 Csa02g072070 Csa02g076260 Csa02g076270 Csa03g004240 Csa03g005910 Csa03g012530 Csa03g015030 Csa03g016400 Csa03g016410 Csa03g017040 Csa03g017860 Csa03g018070 Csa03g018820 Csa03g020540 Csa03g020570 Csa03g021670 Csa03g021710 Csa03g027140 Csa03g028910 Csa03g031520 Csa03g032360 Csa03g032370 Csa03g034040
Csa03g036940 Csa03g038800 Csa03g051600 Csa03g059590 Csa03g061050 Csa03g061070 Csa03g062650 Csa03g062670 Csa04g002110 Csa04g008490 Csa04g011570 Csa04g013640 Csa04g014970 Csa04g028530 Csa04g030300 Csa04g030940 Csa04g031010 Csa04g032330 Csa04g036270 Csa04g036330 Csa04g036510 Csa04g037550 Csa04g038100 Csa04g039860 Csa04g040170
Csa04g041470 Csa04g042600 Csa04g050300 Csa04g055010 Csa04g055270 Csa04g062250 Csa04g063580 Csa04g066450 Csa04g067870 Csa05g001800 Csa05g001820 Csa05g001840 Csa05g001870 Csa05g003580 Csa05g005690 Csa05g011810 Csa05g012950 Csa05g013950 Csa05g017150 Csa05g030100 Csa05g030110 Csa05g052430 Csa05g058170 Csa05g081800 Csa05g085280
Csa05g085290 Csa05g087550 Csa05g092370 Csa05g095230 Csa05g095250 Csa06g005290 Csa06g005540 Csa06g021590 Csa06g024700 Csa06g024890 Csa06g026520 Csa06g028590 Csa06g028630 Csa06g029180 Csa06g030890 Csa06g031100 Csa06g031620 Csa06g036590 Csa06g039390 Csa06g043660 Csa06g044840 Csa06g045310 Csa06g046990 Csa06g048260 Csa06g054470
Csa07g001700 Csa07g001710 Csa07g003040 Csa07g003350 Csa07g003710 Csa07g004150 Csa07g007770 Csa07g011690 Csa07g011700 Csa07g033130 Csa07g037660 Csa07g038660 Csa07g038670 Csa07g038760 Csa07g038940 Csa07g039840 Csa07g041000 Csa07g048220 Csa07g049880 Csa07g053120 Csa07g053130 Csa07g053170 Csa07g053990 Csa07g057790 Csa07g059160
Csa07g063390 Csa07g065450 Csa07g065460 Csa08g006630 Csa08g006640 Csa08g009100 Csa08g011100 Csa08g013900 Csa08g017460 Csa08g017510 Csa08g021250 Csa08g040330 Csa08g048810 Csa08g049370 Csa08g054520 Csa08g054810 Csa08g054820 Csa08g055920 Csa08g059880 Csa08g062690 Csa08g062790 Csa09g001140 Csa09g002590 Csa09g019710 Csa09g022460
Csa09g050580 Csa09g058850 Csa09g058860 Csa09g059340 Csa09g062560 Csa09g068670 Csa09g068950 Csa09g069060 Csa09g069330 Csa09g070060 Csa09g070900 Csa09g072090 Csa09g074050 Csa09g074060 Csa09g074070 Csa09g079160 Csa09g079480 Csa09g080870 Csa09g081380 Csa09g084720 Csa09g087360 Csa09g087370 Csa09g096070 Csa09g099350 Csa09g099360
Csa10g003920 Csa10g006740 Csa10g007900 Csa10g007910 Csa10g010720 Csa10g013000 Csa10g013010 Csa10g013110 Csa10g014780 Csa10g022920 Csa10g022990 Csa10g025030 Csa10g026710 Csa10g026720 Csa10g028130 Csa10g028860 Csa10g031360 Csa10g031870 Csa10g044540 Csa10g045080 Csa10g049080 Csa11g008670 Csa11g008680 Csa11g011050 Csa11g011520
Csa11g011860 Csa11g012530 Csa11g014010 Csa11g020320 Csa11g023200 Csa11g023240 Csa11g025930 Csa11g029950 Csa11g029960 Csa11g032400 Csa11g034310 Csa11g036990 Csa11g041790 Csa11g050790 Csa11g053940 Csa11g055640 Csa11g059180 Csa11g064500 Csa11g065600 Csa11g066390 Csa11g073800 Csa11g073890 Csa11g088690 Csa11g092470 Csa11g093200
Csa11g093390 Csa11g093570 Csa11g093580 Csa11g093690 Csa11g094450 Csa11g099490 Csa11g100500 Csa11g100510 Csa12g003980 Csa12g004170 Csa12g009390 Csa12g009400 Csa12g022660 Csa12g032140 Csa12g037140 Csa12g042470 Csa12g046780 Csa12g046790 Csa12g046820 Csa12g047190 Csa12g048430 Csa12g049460 Csa12g065290 Csa12g074490 Csa12g077570
Csa12g078140 Csa12g079310 Csa12g082570 Csa13g007760 Csa13g010390 Csa13g010470 Csa13g011830 Csa13g015990 Csa13g016590 Csa13g017410 Csa13g021470 Csa13g021900 Csa13g028120 Csa13g034200 Csa13g047490 Csa13g047780 Csa13g048720 Csa13g052640 Csa13g056400 Csa14g005810 Csa14g007770 Csa14g013580 Csa14g014720 Csa14g017350 Csa14g020900
Csa14g020910 Csa14g020930 Csa14g022190 Csa14g022230 Csa14g027340 Csa14g027780 Csa14g030500 Csa14g031820 Csa14g032080 Csa14g032090 Csa14g036750 Csa14g036760 Csa14g042570 Csa14g047310 Csa14g059220 Csa14g059500 Csa14g061860 Csa14g061870 Csa14g063280 Csa14g064780 Csa14g064790 Csa14g067900 Csa15g003550 Csa15g003720 Csa15g007130
Csa15g008200 Csa15g008210 Csa15g008350 Csa15g008650 Csa15g009050 Csa15g010600 Csa15g018480 Csa15g020550 Csa15g023030 Csa15g023040 Csa15g023650 Csa15g024440 Csa15g024460 Csa15g024620 Csa15g024990 Csa15g025000 Csa15g027640 Csa15g027650 Csa15g029180 Csa15g029240 Csa15g075750 Csa15g075760 Csa15g078010 Csa15g078020 Csa15g082550
Csa15g082560 Csa16g002430 Csa16g007670 Csa16g012420 Csa16g017790 Csa16g022920 Csa16g029090 Csa16g031240 Csa16g032370 Csa16g033990 Csa16g034000 Csa16g034410 Csa16g034640 Csa16g035810 Csa16g040790 Csa16g041530 Csa16g041540 Csa16g044790 Csa16g044800 Csa16g044850 Csa16g049740 Csa16g052800 Csa16g053840 Csa16g056090 Csa17g007610
Csa17g007620 Csa17g009760 Csa17g014830 Csa17g015980 Csa17g019530 Csa17g022390 Csa17g022400 Csa17g022420 Csa17g022540 Csa17g023630 Csa17g023670 Csa17g025300 Csa17g026240 Csa17g026460 Csa17g026780 Csa17g030280 Csa17g030350 Csa17g030580 Csa17g041940 Csa17g041950 Csa17g043790 Csa17g051980 Csa17g070810 Csa17g072850 Csa17g079000
Csa17g080660 Csa17g088230 Csa17g088470 Csa17g088670 Csa17g092630 Csa17g092640 Csa17g093110 Csa17g093120 Csa17g093560 Csa17g094250 Csa17g094270 Csa17g095940 Csa18g002150 Csa18g002160 Csa18g005460 Csa18g005880 Csa18g009890 Csa18g011180 Csa18g013950 Csa18g014300 Csa18g021860 Csa18g022480 Csa18g023480 Csa18g023780 Csa18g026950
Csa18g026960 Csa18g029640 Csa18g030540 Csa18g030740 Csa18g031410 Csa18g031420 Csa18g032670 Csa18g032760 Csa18g032770 Csa18g032830 Csa18g032840 Csa18g033060 Csa18g033120 Csa18g033420 Csa18g033430 Csa18g033950 Csa18g036090 Csa18g036250 Csa18g036600 Csa18g037080 Csa18g037090 Csa18g037210 Csa18g037780 Csa18g037800 Csa18g038860
Csa18g039440 Csa18g039920 Csa19g005000 Csa19g005850 Csa19g008260 Csa19g010190 Csa19g010260 Csa19g010270 Csa19g010380 Csa19g010680 Csa19g011020 Csa19g013190 Csa19g013380 Csa19g019110 Csa19g022370 Csa19g023930 Csa19g023940 Csa19g024370 Csa19g024580 Csa19g025300 Csa19g025320 Csa19g025330 Csa19g025470 Csa19g026220 Csa19g027350
Csa19g027360 Csa19g027390 Csa19g030960 Csa19g030970 Csa19g043490 Csa19g048610 Csa19g048700 Csa19g050450 Csa19g054350 Csa19g054360 Csa19g058640 Csa20g002770 Csa20g011790 Csa20g011870 Csa20g015330 Csa20g015340 Csa20g018760 Csa20g021120 Csa20g021130 Csa20g026480 Csa20g031970 Csa20g032040 Csa20g033340 Csa20g033360 Csa20g038610
Csa20g041130 Csa20g041260 Csa20g068710 Csa20g068950 Csa20g076190 Csa20g081080 Csa20g081860 NRP1

Regulon: Csa19g020780 targets
